Organism: Wigglesworthia glossinidia endosymbiont of Glossina morsitans, genome GCF_000247565.1 (Gammaproteobacteria); 1 of 5 orthologous groups of one pathway present.

- Lpd, Dihydrolipoyl dehydrogenase (COG1249; EC 1.8.1.4): WIGMOR_RS02255 (WP_014354218.1, 476 aa)
Not found in this genome: GcvP1 (COG0403), GcvP2 (COG1003), GcvT (COG0404), GcvH (COG0509)

Pathway or system: Glycine cleavage.
